Organism: Setaria italica
Source: MapMan bin assignment (PLAZA 5.0)

Genes assigned to this bin (1):
- Seita.9G152400

MapMan bin: Coenzyme metabolism > chlorophyll metabolism > chlorophyll catabolism > chlorophyll b reductase complex > component NOL
Identifier: 7.13.2.4.2
Parent bin: Coenzyme metabolism > chlorophyll metabolism > chlorophyll catabolism > chlorophyll b reductase complex
